MapMan bin: Cell cycle organisation > cell cycle control > regulation > MuvB/DREAM regulatory complexes > component TCX5/6
Species: Solanum lycopersicum
Database: MapMan bin assignment (PLAZA 5.0)
Identifier: 13.1.2.1.3
Parent bin: Cell cycle organisation > cell cycle control > regulation > MuvB/DREAM regulatory complexes

Genes assigned to this bin (2):
- Solyc12g007180.2
- LOC101249098 (protein tesmin/TSO1-like CXC 5)
